# Aradu.L7UKE targets

Organism: Arachis duranensis
Source: PlantRegMap
Method: promoter scan with the factor's binding motif, no further support

Genes with the motif in their promoter (814):
Aradu.MB5JV, Aradu.A95T0, Aradu.JKI99, Aradu.MZN6R, Aradu.RQR0D, Aradu.AYE3F, Aradu.HI72E, Aradu.YQ24Z, Aradu.EIT00, Aradu.N27YB, Aradu.UHA05, Aradu.32ETH, Aradu.CU8SL, Aradu.SH8LP, Aradu.245F3, Aradu.U87BV, Aradu.YF20P, Aradu.3YV41, Aradu.ETS05, Aradu.PAB4X, Aradu.A984U, Aradu.ZAK5K, Aradu.KNB1Y, Aradu.64XUQ, Aradu.ZBC9A,
Aradu.NTN47, Aradu.KI9GC, Aradu.BQW0S, Aradu.5N6C1, Aradu.ZG13N, Aradu.X9PUF, Aradu.1ZD47, Aradu.R6AD1, Aradu.W0ILV, Aradu.DAZ3P, Aradu.KHF1G, Aradu.D1XMH, Aradu.U2639, Aradu.NMU0T, Aradu.SMT90, Aradu.H88U3, Aradu.FF5ZL, Aradu.EIR9Y, Aradu.4W183, Aradu.LW5ZP, Aradu.U1ABL, Aradu.CH022, Aradu.NT7KN, Aradu.NV5LW, Aradu.U1NFR,
Aradu.2T2BS, Aradu.J36YI, Aradu.JV5EQ, Aradu.3H35T, Aradu.0JJ1L, Aradu.FT4US, Aradu.L444P, Aradu.B0REH, Aradu.41FVK, Aradu.P4BZB, Aradu.B12MT, Aradu.96ZKV, Aradu.GR9UR, Aradu.EGS0W, Aradu.MNR8F, Aradu.EAI63, Aradu.G7BLY, Aradu.Q04NV, Aradu.XYA4T, Aradu.868Z1, Aradu.0T2E4, Aradu.P28BU, Aradu.FB7GW, Aradu.SMR94, Aradu.PGN70,
Aradu.ZDZ0A, Aradu.W44WH, Aradu.W8DKG, Aradu.6XL0V, Aradu.U5XVR, Aradu.3T2FW, Aradu.AK8HB, Aradu.7BZ8V, Aradu.2XN5R, Aradu.ZYI4E, Aradu.0D9UK, Aradu.NZ33U, Aradu.9AX0N, Aradu.Y3CYY, Aradu.D2AEC, Aradu.S5EAJ, Aradu.AC3HT, Aradu.KY185, Aradu.X8GSW, Aradu.J9IA2, Aradu.BBP4Z, Aradu.RD48R, Aradu.2S5VQ, Aradu.7QC7G, Aradu.L0GI8,
Aradu.EC99Y, Aradu.QPZ5M, Aradu.17AIM, Aradu.3S87P, Aradu.1N34Q, Aradu.FP8R8, Aradu.LUN5K, Aradu.MEA1U, Aradu.NI37K, Aradu.Q3SPQ, Aradu.5T3LK, Aradu.H3ZZK, Aradu.6E6T3, Aradu.CGA52, Aradu.CV6Z5, Aradu.LI9R7, Aradu.2B8XJ, Aradu.Y1Z8I, Aradu.ZZD53, Aradu.D39VJ, Aradu.31ZZF, Aradu.Y86ZN, Aradu.TE1FA, Aradu.CM39J, Aradu.W8J78,
Aradu.FA6IJ, Aradu.K1K6C, Aradu.AEH7T, Aradu.2V46U, Aradu.LJH4E, Aradu.SJX08, Aradu.PQ485, Aradu.L8JCD, Aradu.MP1IM, Aradu.81T9C, Aradu.B89EL, Aradu.L6CXU, Aradu.S1SG6, Aradu.C5YVP, Aradu.SYG8A, Aradu.QUR5S, Aradu.Y3KT7, Aradu.96BX7, Aradu.69MJ9, Aradu.XGA9X, Aradu.VW5I8, Aradu.LH6E2, Aradu.UEM9N, Aradu.XLP63, Aradu.T9YMT,
Aradu.ZQS8V, Aradu.DMY54, Aradu.292D3, Aradu.C21WZ, Aradu.QQF5Y, Aradu.XFQ8L, Aradu.QBP3Q, Aradu.U6LTE, Aradu.27WYI, Aradu.2A18G, Aradu.HW2NL, Aradu.CM4PY, Aradu.ELE7V, Aradu.UC39E, Aradu.NXH8Y, Aradu.TSI1B, Aradu.XA5PC, Aradu.7Q1FC, Aradu.6308V, Aradu.HTR0R, Aradu.4KD32, Aradu.3WJ36, Aradu.74KVX, Aradu.MJ83N, Aradu.R8RBF,
Aradu.BJ3DD, Aradu.P9DL7, Aradu.Z0X17, Aradu.F5W69, Aradu.5W0YT, Aradu.H41AY, Aradu.6T12T, Aradu.QL20A, Aradu.3N4QG, Aradu.036DC, Aradu.D958N, Aradu.531ZK, Aradu.Q8588, Aradu.YC23B, Aradu.21XPN, Aradu.ETD4B, Aradu.4EP11, Aradu.KVT1I, Aradu.FRW8A, Aradu.RN3WX, Aradu.A53F0, Aradu.PV9V4, Aradu.Q7KDG, Aradu.W5M0Q, Aradu.QP9WR,
Aradu.15BWA, Aradu.6U1NJ, Aradu.JJU8Z, Aradu.LN1AR, Aradu.C6W8I, Aradu.F1FNP, Aradu.MF82K, Aradu.YM04Z, Aradu.AM1ZX, Aradu.Y8Z02, Aradu.GK38A, Aradu.KYQ8M, Aradu.134RU, Aradu.VXG8Q, Aradu.R1EZK, Aradu.8MB2Y, Aradu.K78E7, Aradu.FSY41, Aradu.H1CVT, Aradu.03ESY, Aradu.HIG8A, Aradu.ES359, Aradu.Y4NNN, Aradu.VR1LX, Aradu.3XX5T,
Aradu.49ESS, Aradu.UZ98K, Aradu.IHM71, Aradu.3ZK92, Aradu.UMP3Z, Aradu.TV1U9, Aradu.94Q3R, Aradu.ZT0RA, Aradu.Y878S, Aradu.T1PWW, Aradu.63IYT, Aradu.09I0I, Aradu.Q0PGE, Aradu.JF3IH, Aradu.M9FDP, Aradu.1X84T, Aradu.4ND5Z, Aradu.BP50D, Aradu.47FQ1, Aradu.V32T3, Aradu.81F1J, Aradu.V1JJM, Aradu.PZ3VE, Aradu.XLE33, Aradu.V31M2,
Aradu.85G1X, Aradu.JMP6M, Aradu.75PUH, Aradu.35WGP, Aradu.8BE3R, Aradu.PAD3K, Aradu.CJ3EY, Aradu.ZBX3Z, Aradu.ETC3B, Aradu.X1N26, Aradu.730ZQ, Aradu.QL7PN, Aradu.A5RQ1, Aradu.E2TII, Aradu.B11YJ, Aradu.9Q62W, Aradu.W9V3C, Aradu.PCS7Q, Aradu.43K0P, Aradu.CX22A, Aradu.QK77V, Aradu.Q14EI, Aradu.87BML, Aradu.0HG1Q, Aradu.D4CJV,
Aradu.L61KF, Aradu.TR2FS, Aradu.D62MZ, Aradu.D1FGN, Aradu.BR1UF, Aradu.MF0NZ, Aradu.ABK5U, Aradu.I9K2A, Aradu.QS26M, Aradu.E1JEH, Aradu.HS6A6, Aradu.RZ908, Aradu.M2MY1, Aradu.5RN8L, Aradu.V54WN, Aradu.HA1GC, Aradu.P3N99, Aradu.NU4RC, Aradu.RC03T, Aradu.0MW4L, Aradu.I9SZF, Aradu.VX7YW, Aradu.TF9W7, Aradu.SSI7D, Aradu.20ZSN,
Aradu.786V9, Aradu.YP62Q, Aradu.DKM42, Aradu.4WX4Y, Aradu.YU74D, Aradu.B1AAP, Aradu.65NZB, Aradu.AP6U8, Aradu.D7J0B, Aradu.Q5UQV, Aradu.HP202, Aradu.V9VCU, Aradu.BX0IC, Aradu.T4LU4, Aradu.NBA8B, Aradu.1BQ6M, Aradu.JK3NU, Aradu.220N3, Aradu.U6FJU, Aradu.8IR6G, Aradu.JLJ0X, Aradu.20FA1, Aradu.F0RU3, Aradu.RS75T, Aradu.H5IFQ,
Aradu.F98CA, Aradu.G3D6K, Aradu.W3PWQ, Aradu.EWZ0P, Aradu.U1CSK, Aradu.F9VNU, Aradu.Q5NXI, Aradu.IIB0P, Aradu.CDM4L, Aradu.X9JT0, Aradu.T80NG, Aradu.F3HDA, Aradu.SMN7V, Aradu.8E15S, Aradu.J6BBQ, Aradu.X05V0, Aradu.I8HGC, Aradu.78VGB, Aradu.W4XNL, Aradu.G8VEK, Aradu.04DG8, Aradu.QL5BR, Aradu.161GD, Aradu.55P0G, Aradu.X7DNA,
Aradu.DRV34, Aradu.E7L1K, Aradu.404XL, Aradu.22L4T, Aradu.QU946, Aradu.J167U, Aradu.Q3Z5D, Aradu.27E3E, Aradu.1S3NC, Aradu.VIU8Q, Aradu.UG6PX, Aradu.UH2FN, Aradu.PXK6S, Aradu.4K5XY, Aradu.EV9W3, Aradu.14P3Q, Aradu.YT9ER, Aradu.IBN7N, Aradu.JN7FR, Aradu.T8552, Aradu.WG6C7, Aradu.QG3CJ, Aradu.CZ6VC, Aradu.110AG, Aradu.AJZ98,
Aradu.CAP8P, Aradu.NK0QH, Aradu.6NR02, Aradu.PM527, Aradu.76UYG, Aradu.AB7DG, Aradu.4XE9J, Aradu.AD1RK, Aradu.A72T9, Aradu.Y77FU, Aradu.V20AF, Aradu.GMT03, Aradu.F848U, Aradu.UYV4P, Aradu.LCZ5W, Aradu.A5BXK, Aradu.QD596, Aradu.4ST6T, Aradu.JC17G, Aradu.B0ECA, Aradu.ZN5WY, Aradu.UX2B6, Aradu.KBI7E, Aradu.I4VB1, Aradu.GMY4S,
Aradu.Z2X98, Aradu.J4C77, Aradu.JGW2I, Aradu.AI49Y, Aradu.U7GH1, Aradu.8K5HG, Aradu.D40PF, Aradu.F9Z2G, Aradu.0UC7W, Aradu.MG1VM, Aradu.GTK6I, Aradu.TTL74, Aradu.QSH92, Aradu.N457U, Aradu.0S3VU, Aradu.U028U, Aradu.B9V9S, Aradu.YJ7IT, Aradu.J4Q0D, Aradu.Q6596, Aradu.3B6WB, Aradu.MEY8C, Aradu.LQZ8K, Aradu.U66TG, Aradu.SAB74,
Aradu.LV0K6, Aradu.VY4SR, Aradu.G1VBH, Aradu.I1CLH, Aradu.D4I0X, Aradu.I0KNH, Aradu.U4PAF, Aradu.7510T, Aradu.5I55Q, Aradu.N3VMQ, Aradu.N6JBQ, Aradu.SVV7Y, Aradu.IG7XW, Aradu.TN9D7, Aradu.N1U18, Aradu.VZ7S5, Aradu.6AE6S, Aradu.WQQ8F, Aradu.16UB8, Aradu.6W73M, Aradu.798ZL, Aradu.I7084, Aradu.33LL3, Aradu.A36IG, Aradu.42TRG,
Aradu.TTL15, Aradu.D98VJ, Aradu.9MZ2X, Aradu.VD7LB, Aradu.N5MEH, Aradu.EG06U, Aradu.90KXK, Aradu.LJX5U, Aradu.G7Z35, Aradu.S5JGZ, Aradu.63RP0, Aradu.9CT06, Aradu.UIA0J, Aradu.WGX9A, Aradu.DPP33, Aradu.3GC8H, Aradu.6V7Q3, Aradu.6Q29H, Aradu.IDC5G, Aradu.33QQ9, Aradu.2G4AW, Aradu.JQ9A3, Aradu.E3VLE, Aradu.U3Z1S, Aradu.XQF49,
Aradu.7AR47, Aradu.2VA30, Aradu.F9AQV, Aradu.T991P, Aradu.4R4UF, Aradu.V98A1, Aradu.AT5AX, Aradu.5XA4Q, Aradu.52QUJ, Aradu.2D3LB, Aradu.U6TJX, Aradu.HVG4L, Aradu.F5KZV, Aradu.NBD3L, Aradu.WV9NP, Aradu.I261M, Aradu.36JFK, Aradu.UP0S8, Aradu.65TUK, Aradu.2EY6K, Aradu.ET9LE, Aradu.M8S2L, Aradu.JW7K7, Aradu.X0CJD, Aradu.P3568,
Aradu.XGK3C, Aradu.04GDY, Aradu.6X0HU, Aradu.S0UFC, Aradu.56KME, Aradu.583N0, Aradu.35GCX, Aradu.YC877, Aradu.GX58B, Aradu.DU7VI, Aradu.UX6YU, Aradu.6EL9J, Aradu.I1GS5, Aradu.10XQ1, Aradu.WG1Q1, Aradu.F0ADU, Aradu.EDD1N, Aradu.MI0MX, Aradu.ZW4ID, Aradu.X6U9R, Aradu.RB04H, Aradu.04PLZ, Aradu.U7SFR, Aradu.G2VFB, Aradu.43J56,
Aradu.A7PTB, Aradu.JAX7N, Aradu.G3QNW, Aradu.HBG0J, Aradu.U6YJU, Aradu.360EG, Aradu.IGG0G, Aradu.7R439, Aradu.NSZ11, Aradu.XQH1P, Aradu.M4EHD, Aradu.32FI1, Aradu.J0AF9, Aradu.PIQ7X, Aradu.Z80WZ, Aradu.XE58U, Aradu.J1UD9, Aradu.J63EJ, Aradu.0JV1U, Aradu.YW1IX, Aradu.Y80FX, Aradu.ZK8VV, Aradu.D5B5P, Aradu.610GW, Aradu.0H2L9,
Aradu.XT95W, Aradu.N1IDK, Aradu.QK9MI, Aradu.X2LM0, Aradu.S154F, Aradu.J3H3Z, Aradu.F5XX7, Aradu.19SA2, Aradu.1N8DM, Aradu.KUT09, Aradu.6A8PR, Aradu.M7ZQ8, Aradu.K1ND2, Aradu.CK8F4, Aradu.1J1GB, Aradu.KNP70, Aradu.SN9EF, Aradu.T6BP2, Aradu.Y4VR1, Aradu.DC55P, Aradu.C7350, Aradu.STD7T, Aradu.C1A1J, Aradu.WU5AJ, Aradu.AF61Z,
Aradu.K3GZ3, Aradu.F7L1J, Aradu.GM44I, Aradu.ZV6IK, Aradu.YZ79C, Aradu.27YDR, Aradu.L3GIE, Aradu.WX5KN, Aradu.P2C14, Aradu.N9DXP, Aradu.HA492, Aradu.6L4QF, Aradu.D77X5, Aradu.QWT2E, Aradu.S2612, Aradu.DU2BS, Aradu.EZ7WI, Aradu.V4CWI, Aradu.CI8GN, Aradu.F9XMM, Aradu.3T2U9, Aradu.1L6HR, Aradu.YV493, Aradu.JEV30, Aradu.TKJ5U,
Aradu.QCH32, Aradu.GA1C4, Aradu.M2WJ5, Aradu.YW6UW, Aradu.6WD6T, Aradu.C5MSK, Aradu.QEJ6H, Aradu.ZM4BX, Aradu.7UK97, Aradu.4IC4Q, Aradu.8LS6S, Aradu.5A3FQ, Aradu.R4JE4, Aradu.VA8UV, Aradu.QUS69, Aradu.M32JW, Aradu.ED3AE, Aradu.UTM6I, Aradu.DIN6C, Aradu.YF4X5, Aradu.I8NIH, Aradu.2Q989, Aradu.YL690, Aradu.7HD47, Aradu.7HE2F,
Aradu.B8L2Y, Aradu.XI0YT, Aradu.49UJ4, Aradu.0I1GU, Aradu.N9UDB, Aradu.M8B1G, Aradu.YR9X0, Aradu.4DZ5R, Aradu.J11NJ, Aradu.6Y32F, Aradu.06GIQ, Aradu.LVQ5H, Aradu.W5GQC, Aradu.0V53F, Aradu.7T5F0, Aradu.119MD, Aradu.GF4RF, Aradu.FTI95, Aradu.IDJ2P, Aradu.UP0YA, Aradu.C03IH, Aradu.E3XNU, Aradu.DZ16T, Aradu.DB8XT, Aradu.V1MNC,
Aradu.B5MSE, Aradu.ZVN9N, Aradu.YS61V, Aradu.E74TS, Aradu.R9JEZ, Aradu.0Y2W5, Aradu.Q6PYQ, Aradu.5G83P, Aradu.K88KA, Aradu.61GLY, Aradu.446DK, Aradu.L6Y86, Aradu.3D1TM, Aradu.EHA06, Aradu.61UVS, Aradu.W2W6E, Aradu.F3VDW, Aradu.TYF13, Aradu.I6Z1G, Aradu.XNA23, Aradu.JT5HU, Aradu.KA7UV, Aradu.0L89V, Aradu.7EY7D, Aradu.J8BUP,
Aradu.8J3WK, Aradu.KM0LY, Aradu.S2E4R, Aradu.C5RF6, Aradu.J6IVV, Aradu.0S6LE, Aradu.L61P7, Aradu.1E4SH, Aradu.NHL62, Aradu.CL8S6, Aradu.K69PN, Aradu.M284Z, Aradu.5PW7J, Aradu.NIX9P, Aradu.AFB92, Aradu.NDY9V, Aradu.W393E, Aradu.IE0Z9, Aradu.F0X60, Aradu.A7NLV, Aradu.PCS1H, Aradu.C1VPU, Aradu.J9JYS, Aradu.01KG4, Aradu.FRS4Q,
Aradu.33XI8, Aradu.Y11EH, Aradu.517PS, Aradu.D0Z4W, Aradu.M414E, Aradu.XAQ5U, Aradu.D55VA, Aradu.097IV, Aradu.B8U1W, Aradu.67MY8, Aradu.F0PP7, Aradu.YF31D, Aradu.TSY93, Aradu.Q044S, Aradu.0I701, Aradu.C5VV7, Aradu.HS592, Aradu.MV9YZ, Aradu.VV517, Aradu.UG0RP, Aradu.7B85V, Aradu.X0L98, Aradu.HF9XD, Aradu.QW3N6, Aradu.J22W7,
Aradu.U7LD7, Aradu.K14NU, Aradu.3GQ1N, Aradu.ZF5K5, Aradu.3J1BC, Aradu.XN3YF, Aradu.AHY43, Aradu.3LJ8U, Aradu.CUD1F, Aradu.BP7VP, Aradu.L91Y2, Aradu.0B5C5, Aradu.FPS72, Aradu.352P0, Aradu.E1EC7, Aradu.C08W6, Aradu.910RR, Aradu.2F4KY, Aradu.GFS4B, Aradu.G93SV, Aradu.R9BU7, Aradu.KQ6RZ, Aradu.XP2QY, Aradu.4W7RN, Aradu.R85N5,
Aradu.R654G, Aradu.ET1ZZ, Aradu.KJ041, Aradu.UB54A, Aradu.77I9K, Aradu.RPM74, Aradu.WV00J, Aradu.G80S0, Aradu.U302K, Aradu.IPN47, Aradu.P65K8, Aradu.63HG2, Aradu.IXF4G, Aradu.GEE6T, Aradu.U9BS0, Aradu.2RA92, Aradu.YUC18, Aradu.ACQ5N, Aradu.5R6B8, Aradu.50G6V, Aradu.6QC34, Aradu.5T28Z, Aradu.2QX0T, Aradu.WE2E9, Aradu.FJ3E7,
Aradu.T3Z68, Aradu.9L0L3, Aradu.L1J51, Aradu.ZKR3M, Aradu.AC1TF, Aradu.VC3NJ, Aradu.GSV8K, Aradu.W296H, Aradu.G2YNI, Aradu.N0TKF, Aradu.ERJ1J, Aradu.U9G17, Aradu.2U7LY, Aradu.X6MU8, Aradu.J5980, Aradu.PI2L5, Aradu.Q1JTL, Aradu.J1KX5, Aradu.Z9KZG, Aradu.EYP74, Aradu.H7J0A, Aradu.UAL0U, Aradu.6EK74, Aradu.I7NYB, Aradu.Y1DM8,
Aradu.L4Z5B, Aradu.6W7E4, Aradu.DUE28, Aradu.URD4R, Aradu.3X8H4, Aradu.A7BCC, Aradu.6K1E0, Aradu.7VY22, Aradu.JF5MF, Aradu.9VN8Q, Aradu.AK2Z5, Aradu.724NR, Aradu.B49RU, Aradu.C0EWR
